Methylglyoxal Metabolism in Thermobifida cellulosilytica TB100
Subsystem of EMBL GEMs Thermobifida cellulosilytica TB100, a genome-scale metabolic model of Thermobifida cellulosilytica TB100. It holds 6 reactions and 6 genes.
The model file names no subsystems; reactions are grouped by the subsystem or pathway that their identifiers have in BiGG, VMH, KEGG or MetaCyc, so a group may be only a fragment of its pathway.

1. Hydroxyacylglutathione hydrolase, EC 3.1.2.6
   H2O + (R)-S-Lactoylglutathione -> Reduced glutathione + H+ + D-Lactate  (cytosol)
   Genes: WP_068754298.1

2. Methylglyoxal synthase, EC 4.2.3.3
   Dihydroxyacetone phosphate -> Methylglyoxal + Phosphate  (cytosol)
   Genes: WP_068757417.1 (can also be spontaneous)

3. Aldose reductase (methylglyoxal), EC 1.1.1.-
   H+ + Methylglyoxal + NADPH -> Acetol + NADP+  (cytosol)
   Genes: WP_068758237.1 or WP_068758468.1 or WP_068758735.1

4. D-Lactaldehyde:NAD+ 1-oxidoreductase, EC 1.1.1.79
   H+ + Methylglyoxal + NADH -> D-Lactaldehyde + NAD+  (cytosol)
   Genes: WP_068756421.1

5. Lacaldehyde reductase (R-propane-1,2-diol forming), EC 1.1.1.77
   H+ + D-Lactaldehyde + NADH <-> (R)-Propane-1,2-diol + NAD+  (cytosol)

6. L-Lactaldehyde:NADP+ 1-oxidoreductase, EC 1.2.1.49
   H+ + Methylglyoxal + NADPH -> L-Lactaldehyde + NADP+  (cytosol)

Genes: WP_068758237.1, WP_068758468.1, WP_068758735.1, WP_068754298.1, WP_068756421.1, WP_068757417.1